Plant cellulose biosynthesis in Phtheirospermum japonicum

Class: Glycan metabolism. Proteins placed by automatic annotation (unreviewed entries).

Member: cellulose synthase (UDP-forming) (EC 2.4.1.12). Genes: PHJA_000160100 (A0A830AZR9), PHJA_000835600 (A0A830BPL3), PHJA_001105800 (A0A830C5R2), PHJA_002131000 (A0A830CLM8), PHJA_002366900 (A0A830CT86), PHJA_002635900 (A0A830CWH0), PHJA_002410200 (A0A830CWI8), PHJA_002990400 (A0A830DM77), PHJA_003005200 (A0A830DSG9)
  [(1->4)-beta-D-glucosyl](n) + UDP-alpha-D-glucose = [(1->4)-beta-D-glucosyl](n+1) + UDP + H(+) [RHEA:19929]
